Dimethylallyl diphosphate biosynthesis in Streptomyces netropsis

Class: Isoprenoid biosynthesis. Proteins placed by automatic annotation (unreviewed entries).

Sub-pathway: dimethylallyl diphosphate from (2E)-4-hydroxy-3-methylbutenyl diphosphate
Step 1 of 1: 4-hydroxy-3-methylbut-2-enyl diphosphate reductase (EC 1.17.7.4). Genes: ispH (FHS38_002092, A0A7W7LAJ2)
  dimethylallyl diphosphate + 2 oxidized [2Fe-2S]-[ferredoxin] + H2O = (2E)-4-hydroxy-3-methylbut-2-enyl diphosphate + 2 reduced [2Fe-2S]-[ferredoxin] + 2 H(+) [RHEA:24825]
  isopentenyl diphosphate + 2 oxidized [2Fe-2S]-[ferredoxin] + H2O = (2E)-4-hydroxy-3-methylbut-2-enyl diphosphate + 2 reduced [2Fe-2S]-[ferredoxin] + 2 H(+) [RHEA:24488]

Sub-pathway: dimethylallyl diphosphate from isopentenyl diphosphate
Step 1 of 1: isopentenyl-diphosphate Delta-isomerase (EC 5.3.3.2). Genes: idi (FHS38_004304, A0A7W7LDI9)
  isopentenyl diphosphate = dimethylallyl diphosphate [RHEA:23284]
